tRNA modification in Olsenella uli DSM 7084

Genome GCF_000143845.1 (Actinomycetota); 30 of 67 orthologous groups present.

- DusA, tRNA-dihydrouridine synthase (COG0042; EC 1.3.1.91): OLSU_RS04900 (WP_013251841.1, 350 aa)
  (1) 5,6-dihydrouridine(20) in tRNA + NADP(+) = uridine(20) in tRNA + NADPH + H(+). (2) 5,6-dihydrouridine(20) in tRNA + NAD(+) = uridine(20) in tRNA + NADH + H(+)
- MiaA, tRNA A37 N6-isopentenylltransferase MiaA (COG0324; EC 2.5.1.75): OLSU_RS04775 (WP_013251816.1, 325 aa)
  adenosine(37) in tRNA + dimethylallyl diphosphate = N(6)-dimethylallyladenosine(37) in tRNA + diphosphate
- MiaB, tRNA A37 methylthiotransferase MiaB (COG0621; EC 2.8.4.3): OLSU_RS04780 (WP_013251817.1, 455 aa), OLSU_RS04820 (WP_013251825.1, 456 aa), OLSU_RS04880 (WP_013251837.1, 422 aa)
  N(6)-dimethylallyladenosine(37) in tRNA + (sulfur carrier)-SH + AH2 + 2 S-adenosyl-L-methionine = 2-methylsulfanyl-N(6)-dimethylallyladenosine(37) in tRNA + (sulfur carrier)-H + 5'-deoxyadenosine + L-methionine + A + S-adenosyl-L-homocysteine + 2 H(+)
- TsaB, tRNA A37 threonylcarbamoyladenosine modification protein TsaB (COG1214): OLSU_RS00880 (WP_013251053.1, 822 aa)
- TsaC, tRNA A37 threonylcarbamoyladenosine synthetase subunit TsaC/SUA5/YrdC (COG0009; EC 2.7.7.87): OLSU_RS09735 (WP_269083698.1, 220 aa)
  L-threonine + hydrogencarbonate + ATP = L-threonylcarbamoyladenylate + diphosphate + H2O
- TsaD, tRNA A37 threonylcarbamoyltransferase TsaD (COG0533; EC 2.3.1.234): OLSU_RS00880 (WP_013251053.1, 822 aa)
  L-threonylcarbamoyladenylate + adenosine(37) in tRNA = N(6)-L-threonylcarbamoyladenosine(37) in tRNA + AMP + H(+)
- TsaE, tRNA A37 threonylcarbamoyladenosine biosynthesis protein TsaE (COG0802): OLSU_RS00875 (WP_013251052.1, 172 aa)
- TcdA, tRNA A37 threonylcarbamoyladenosine dehydratase (COG1179): OLSU_RS03930 (WP_013251652.1, 273 aa)
- TrmB, tRNA G46 N7-methylase TrmB (COG0220; EC 2.1.1.33): OLSU_RS01800 (WP_013251238.1, 288 aa)
  guanosine(46) in tRNA + S-adenosyl-L-methionine = N(7)-methylguanosine(46) in tRNA + S-adenosyl-L-homocysteine
- TrmD, tRNA G37 N-methylase TrmD (COG0336; EC 2.1.1.228): OLSU_RS04380 (WP_013251742.1, 250 aa)
  guanosine(37) in tRNA + S-adenosyl-L-methionine = N(1)-methylguanosine(37) in tRNA + S-adenosyl-L-homocysteine + H(+)
- MnmA, tRNA U34 2-thiouridine synthase MnmA/TrmU, contains the PP-loop ATPase domain (COG0482; EC 2.8.1.13): OLSU_RS06285 (WP_013252115.1, 380 aa)
  S-sulfanyl-L-cysteinyl-[protein] + uridine(34) in tRNA + AH2 + ATP = 2-thiouridine(34) in tRNA + L-cysteinyl-[protein] + A + AMP + diphosphate + H(+)
- PcnB, tRNA nucleotidyltransferase/poly(A) polymerase (COG0617; EC 2.7.7.72): OLSU_RS05440 (WP_013251945.1, 464 aa)
  a tRNA precursor + 2 CTP + ATP = a tRNA with a 3' CCA end + 3 diphosphate
- QueA, S-adenosylmethionine:tRNA-ribosyltransferase-isomerase (queuine synthetase) (COG0809; EC 2.4.99.17): OLSU_RS03605 (WP_013251595.1, 387 aa)
  7-aminomethyl-7-carbaguanosine(34) in tRNA + S-adenosyl-L-methionine = epoxyqueuosine(34) in tRNA + adenine + L-methionine + 2 H(+)
- QueD, 6-pyruvoyl-tetrahydropterin synthase (COG0720; EC 4.1.2.50): OLSU_RS07215 (WP_244851749.1, 107 aa)
  7,8-dihydroneopterin 3'-triphosphate + H2O = 6-carboxy-5,6,7,8-tetrahydropterin + triphosphate + acetaldehyde + 2 H(+)
- QueE, 7-carboxy-7-deazaguanine synthase NrdG/QueE (COG0602; EC:4.3.99.3): OLSU_RS07490 (WP_013252351.1, 181 aa)
  6-carboxy-5,6,7,8-tetrahydropterin + H(+) = 7-carboxy-7-carbaguanine + NH4(+)
- SpoU, tRNA G18 (ribose-2'-O)-methylase SpoU (COG0566; EC 2.1.1.34): OLSU_RS05235 (WP_013251906.1, 277 aa), OLSU_RS08165 (WP_013252480.1, 299 aa)
  guanosine(18) in tRNA + S-adenosyl-L-methionine = 2'-O-methylguanosine(18) in tRNA + S-adenosyl-L-homocysteine + H(+)
- TadA, tRNA(Arg) A34 adenosine deaminase TadA (COG0590; EC 3.5.4.33): OLSU_RS00340 (WP_013250948.1, 163 aa)
  adenosine(34) in tRNA + H2O + H(+) = inosine(34) in tRNA + NH4(+)
- RluF, tRNA(Tyr)-35 pseudouridylate synthase RluF (COG1187): OLSU_RS04575 (WP_013251777.1, 267 aa)
- Tgt, Queuine/archaeosine tRNA-ribosyltransferase (COG0343; EC 2.4.2.29): OLSU_RS03620 (WP_013251598.1, 386 aa)
  7-aminomethyl-7-carbaguanine + guanosine(34) in tRNA = 7-aminomethyl-7-carbaguanosine(34) in tRNA + guanine
- TilS, tRNA(Ile)-lysidine synthase TilS/MesJ or tRNA-C32 2-thiocytidine synthase TtcA (COG0037; EC 6.3.4.19;EC 2.8.1.-): OLSU_RS00480 (WP_013250975.1, 503 aa)
  cytidine(34) in tRNA(Ile2) + L-lysine + ATP = lysidine(34) in tRNA(Ile2) + AMP + diphosphate + H(+)
- Trm4, tRNA-C34 or C48 C5-methylase Trm4/Trm9 (COG0144; EC:2.1.1.229;EC 2.1.1.-): OLSU_RS05360 (WP_013251932.1, 484 aa)
  5-(carboxymethyl)uridine(34) in tRNA + S-adenosyl-L-methionine = 5-(2-methoxy-2-oxoethyl)uridine(34) in tRNA + S-adenosyl-L-homocysteine
- TrmA, tRNA/tmRNA/rRNA uracil-C5-methylase, TrmA/RlmC/RlmD family (COG2265; EC 2.1.1.35;EC 2.1.1.189;EC 2.1.1.190): OLSU_RS00235 (WP_013250928.1, 416 aa), OLSU_RS04160 (WP_041549314.1, 430 aa)
  uridine(54) in tRNA + S-adenosyl-L-methionine = 5-methyluridine(54) in tRNA + S-adenosyl-L-homocysteine + H(+); uridine(747) in 23S rRNA + S-adenosyl-L-methionine = 5-methyluridine(747) in 23S rRNA + S-adenosyl-L-homocysteine + H(+); uridine(1939) in 23S rRNA + S-adenosyl-L-methionine = 5-methyluridine(1939) in 23S rRNA + S-adenosyl-L-homocysteine + H(+)
- TrmFO, Folate-dependent tRNA-U54 methylase TrmFO/GidA (COG1206; EC 2.1.1.74): OLSU_RS04455 (WP_013251756.1, 441 aa)
  (1) uridine(54) in tRNA + (6R)-5,10-methylene-5,6,7,8-tetrahydrofolate + NADH + H(+) = 5-methyluridine(54) in tRNA + (6S)-5,6,7,8-tetrahydrofolate + NAD(+). (2) uridine(54) in tRNA + (6R)-5,10-methylene-5,6,7,8-tetrahydrofolate + NADPH + H(+) = 5-methyluridine(54) in tRNA + (6S)-5,6,7,8-tetrahydrofolate + NADP(+)
- Dcm, tRNA-C38 C5-methylase DNMT2/TRDMT1 (COG0270; EC 2.1.1.204): OLSU_RS09790 (WP_236697189.1, 120 aa)
  cytidine(38) in tRNA + S-adenosyl-L-methionine = 5-methylcytidine(38) in tRNA + S-adenosyl-L-homocysteine + H(+)
- CmoB, tRNA-U34 carboxymethyltransferase CmoB (COG0500; EC 2.5.1.-): OLSU_RS08230 (WP_049765179.1, 303 aa)
- CmoM, tRNA-U34 5-carboxymethoxyuridine methylase CmoM (COG2227; EC:2.1.1.-): OLSU_RS01175 (WP_013251111.1, 215 aa)
- TapT, tRNA-U47 aminocarboxypropyltransferase TapT (COG1187; EC:2.5.1.25): OLSU_RS04575 (WP_013251777.1, 267 aa)
  a uridine in tRNA + S-adenosyl-L-methionine = a 3-[(3S)-3-amino-3-carboxypropyl]uridine in tRNA + S-methyl-5'-thioadenosine + H(+)
- Trm14, tRNA-G6 N2-methylase Trm14 (COG0116; EC 2.1.1.256): OLSU_RS02855 (WP_236697198.1, 860 aa)
  guanosine(6) in tRNA + S-adenosyl-L-methionine = N(2)-methylguanosine(6) in tRNA + S-adenosyl-L-homocysteine + H(+)
- TruA, tRNA-U38,U39,U40 pseudouridine synthase TruA (COG0101; EC 5.4.99.12): OLSU_RS07880 (WP_013252428.1, 284 aa)
  uridine(38/39/40) in tRNA = pseudouridine(38/39/40) in tRNA
- TruB, tRNA-U55 pseudouridine synthase TruB (COG0130; EC 5.4.99.25): OLSU_RS05015 (WP_013251863.1, 318 aa)
  uridine(55) in tRNA = pseudouridine(55) in tRNA
Not found in this genome: MiaE (COG4445), Bud32 (COG3642), Pcc1 (COG2892), Trm11 (COG1041), MnmC (COG4121), MnmE (COG0486), MnmG (COG0445), QueC (COG0603), QueFC (COG0780), QueG (COG1600), CCA1 (COG1746), Cgi121 (COG1617), Gcd14 (COG2519), Pus10 (COG1258), SEN2 (COG1676), SelU (COG2603), Tan1 (COG1818), Thg1 (COG4021), TiaS (COG1571), TmcA (COG1444), TmcAL (COG1323), Trl1 (COG5324), Trm5 (COG2520), Trm7 (COG0293), TrmJ (COG0565), TrmK (COG2384), TrmL (COG0219), TrmN6 (COG4123), TrmO (COG1720), TrmR (COG4122), TrmY (COG1901), Trm1 (COG1867), Trm10 (COG2419), TruD (COG0585), Tyw1 (COG0731), Tyw3 (COG1590),  (COG2117)
